Organism: Dehalobacter CF, genome GCF_000305815.1 (Clostridia); 3 of 8 orthologous groups of one pathway present.

- CysH, Phosphoadenylyl sulfate (PAPS) reductase (COG0175; EC 1.8.4.8): DCF50_RS12195 (WP_015044502.1, 571 aa)
  [thioredoxin]-disulfide + sulfite + adenosine 3',5'-bisphosphate + 2 H(+) = [thioredoxin]-dithiol + 3'-phosphoadenylyl sulfate
- CysE, Serine acetyltransferase (COG1045; EC 2.3.1.30): DCF50_RS08525 (WP_034378630.1, 317 aa)
  L-serine + acetyl-CoA = O-acetyl-L-serine + CoA
- CysK, Cysteine synthase (COG0031; EC 2.5.1.47): DCF50_RS03525 (WP_015042730.1, 299 aa), DCF50_RS08515 (WP_015043799.1, 309 aa), DCF50_RS08580 (WP_015043812.1, 309 aa)
  O-acetyl-L-serine + hydrogen sulfide = L-cysteine + acetate
Not found in this genome: CysN (COG2895), MET3 (COG2046), CysC (COG0529), CysJ (COG0369), CysI (COG0155)

Pathway or system: Cysteine biosynthesis.
